Organism: Devosia soli. Proteins placed by automatic annotation (unreviewed entries).

Sub-pathway: alpha-ribazole from 5,6-dimethylbenzimidazole
Step 1 of 2: nicotinate-nucleotide--dimethylbenzimidazole phosphoribosyltransferase (EC 2.4.2.21). Genes: cobT (VW35_03810, A0A0F5LIE1)
  5,6-dimethylbenzimidazole + nicotinate beta-D-ribonucleotide = alpha-ribazole 5'-phosphate + nicotinate + H(+) [RHEA:11196]

Pathway: alpha-ribazole biosynthesis (nucleoside biosynthesis) in Devosia soli.
